AGORA2 Prevotella intermedia 17: Methionine and cysteine metabolism
Organism: Prevotella intermedia 17
8 reactions and 6 genes.
Reactions are grouped by the subsystem they have in other AGORA2 strains.

reaction | equation | compartment | EC | gene rule | PMID
AHC: Adenosylhomocysteinase | S-Adenosyl-L-homocysteine + Water <-> Adenosine + L-homocysteine | cytoplasm | 3.3.1.1 | - | -
AHCYSNS_r: S-adenosylhomocysteine nucleosidase reversible | S-Adenosyl-L-homocysteine + Water <-> Adenine + S-Ribosyl-L-homocysteine | cytoplasm | 3.2.2.9 | g.26179.CDS.2097 and g.26179.CDS.2097 | -
RHCCE: S-ribosylhomocysteine cleavage enzyme | S-Ribosyl-L-homocysteine -> 4,5-dihydroxy-2,3-pentanedione + L-homocysteine | cytoplasm | 4.4.1.21 | g.26179.CDS.2194 | -
CYSDS: Cysteine Desulfhydrase | L-cysteine + Water -> Hydrogen sulfide + Ammonium + Pyruvate | cytoplasm | 4.4.1.1 | - | -
METSOXR1r: L-methionine-S-oxide reductase, reversible | L-Methionine Sulfoxide + Reduced thioredoxin <-> Water + L-methionine + Oxidized thioredoxin | cytoplasm | 1.8.4.13, 1.8.4.14 | g.26179.CDS.756 | -
METAT: Methionine Adenosyltransferase | ATP + Water + L-methionine -> S-Adenosyl-L-methionine + hydrogenphosphate + Diphosphate | cytoplasm | 2.5.1.6 | g.26179.CDS.1308 | -
SERATi: Serine acetyltransferase (EC 2.3.1.30) | Acetyl-CoA + L-serine -> O-Acetyl-L-serine + Coenzyme A | cytoplasm | 2.3.1.30 | 246198.1.2072_4.peg | -
r0060: L-Serine Ammonia-Lyase Ec:4.3.1.17 | L-serine -> Ammonium + Pyruvate | cytoplasm | 4.3.1.17 | g.26179.CDS.520 | -

Genes: g.26179.CDS.2097, g.26179.CDS.1308, g.26179.CDS.756, g.26179.CDS.2194, 246198.1.2072_4.peg, g.26179.CDS.520